D-ribose degradation in Pseudomonas protegens Pf-5

Class: Carbohydrate metabolism. Proteins placed by automatic annotation (unreviewed entries).

Sub-pathway: D-ribose 5-phosphate from beta-D-ribopyranose
Step 2 of 2: ribokinase (EC 2.7.1.15). Genes: rbsK (PFL_2105, Q4KEX0)
  D-ribose + ATP = D-ribose 5-phosphate + ADP + H(+) [RHEA:13697]
